L-arginine biosynthesis II (acetyl cycle)

Organism: Zea mays CML247
Source: MaizeGDB_E2P2_CML247 E2P2 pathway table (computationally predicted pathway/genome database)

Reactions in order:
1. acetyl-CoA + L-glutamate => N-acetyl-L-glutamate + coenzyme A + H+ (EC 2.3.1.1; N-ACETYLTRANSFER-RXN)
   enzyme: amino-acid N-acetyltransferase, encoded by Zm00023ab013670, Zm00023ab093050, Zm00023ab165390, Zm00023ab292810, Zm00023ab335280, Zm00023ab364960, Zm00023ab380430, Zm00023ab415980
2. N-acetyl-L-glutamate + ATP => N-acetylglutamyl-phosphate + ADP (EC 2.7.2.8; ACETYLGLUTKIN-RXN)
   enzyme: acetylglutamate kinase, encoded by Zm00023ab076490, Zm00023ab191980
   follows step 5
3. H+ + N-acetylglutamyl-phosphate + NADPH => N-acetyl-L-glutamate 5-semialdehyde + NADP+ + phosphate (EC 1.2.1.38; N-ACETYLGLUTPREDUCT-RXN)
   enzyme: N-acetyl-gamma-glutamyl-phosphate reductase, encoded by Zm00023ab053300
4. L-glutamate + N-acetyl-L-glutamate 5-semialdehyde <=> N-acetyl-L-ornithine + 2-oxoglutarate (EC 2.6.1.11; ACETYLORNTRANSAM-RXN)
   enzyme: acetylornithine transaminase, encoded by Zm00023ab273040, Zm00023ab273070
5. L-glutamate + N-acetyl-L-ornithine => N-acetyl-L-glutamate + L-ornithine (EC 2.3.1.35; GLUTAMATE-N-ACETYLTRANSFERASE-RXN)
   enzyme: glutamate N-acetyltransferase, encoded by Zm00023ab013670
6. 2 ATP + L-glutamine + hydrogen carbonate + H2O => L-glutamate + carbamoyl phosphate + 2 ADP + phosphate + 2 H+ (EC 6.3.5.5; CARBPSYN-RXN)
   enzyme: carbamoyl-phosphate synthase (glutamine-hydrolyzing), encoded by Zm00023ab164430, Zm00023ab193970, Zm00023ab259650, Zm00023ab367790
7. L-ornithine + carbamoyl phosphate <=> H+ + L-citrulline + phosphate (EC 2.1.3.3; ORNCARBAMTRANSFER-RXN)
   enzyme: ornithine carbamoyltransferase, encoded by Zm00023ab129580, Zm00023ab193680, Zm00023ab235130, Zm00023ab259380, Zm00023ab359010, Zm00023ab407180, Zm00023ab414560, Zm00023ab431530, Zm00023ab431550
   follows step 5
8. L-aspartate + L-citrulline + ATP => H+ + L-arginino-succinate + diphosphate + AMP (EC 6.3.4.5; ARGSUCCINSYN-RXN)
   enzyme: argininosuccinate synthase, encoded by Zm00023ab423470
9. L-arginino-succinate => L-arginine + fumarate (EC 4.3.2.1; ARGSUCCINLYA-RXN)
   enzyme: argininosuccinate lyase, encoded by Zm00023ab407130

Genes (28): Zm00023ab013670, Zm00023ab093050, Zm00023ab165390, Zm00023ab292810, Zm00023ab335280, Zm00023ab364960, Zm00023ab380430, Zm00023ab415980, Zm00023ab076490, Zm00023ab191980, Zm00023ab053300, Zm00023ab273040, Zm00023ab273070, Zm00023ab164430, Zm00023ab193970, Zm00023ab259650, Zm00023ab367790, Zm00023ab129580, Zm00023ab193680, Zm00023ab235130, Zm00023ab259380, Zm00023ab359010, Zm00023ab407180, Zm00023ab414560, Zm00023ab431530, Zm00023ab431550, Zm00023ab423470, Zm00023ab407130

Identifier: ARGSYNBSUB-PWY
Pathway class: L-arginine Biosynthesis
Linked pathways: L-glutamate -> L-glutamate Biosynthesis
Evidence in the reference record: computational

Summary (from the reference record of this pathway):
In bacteria, fungi and plants, arginine is synthesized from ornithine. Ornithine can be formed either from the liner pathway (arginine biosynthesis I (via L-ornithine)), or from the cyclic pathway (depicted here). In the linear pathway, acetylornithine deacetylase (NAOD) is required for releasing ornithine from acetylornithine. NAOD activity has not been reported in plants. In the cyclic pathway, acetylornithine:N-acetylglutamate actyltransferase is required for releasing ornithine from acetylornithine. Arabidopsis homologs have been identified for catalyzing each of the steps in arginine biosynthesis. Yet, none has been demonstrated with enzyme activity experimentally.
